DNA replication in Mycolicibacterium sediminis

Class: Genetic information processing. Proteins placed by automatic annotation (unreviewed entries).

Member: ribonucleoside-diphosphate reductase (EC 1.17.4.1). Genes: nrdE (MSEDJ_32240, A0A7I7QRW1), nrdF2 (MSEDJ_32320, A0A7I7QTC8)
  a 2'-deoxyribonucleoside 5'-diphosphate + [thioredoxin]-disulfide + H2O = a ribonucleoside 5'-diphosphate + [thioredoxin]-dithiol [RHEA:23252]
